Cornified envelope formation - Myotis myotis (greater mouse-eared bat)
KEGG pathway mmyo04382
Organism: Myotis myotis (greater mouse-eared bat) (Eukaryotes > Animals > Mammals > Chiroptera)
Derived from the reference map by orthology, which does not show that the pathway is active here.
Class: Organismal Systems > Development and regeneration

[Interactions and regulation (reference wiring, genes placed by orthology)]
  Ultra-long-chain omega-hydroxy fatty acid binds the complex of KRT80 group (KRT80, KRT2, KRT1, KRT77, KRT5, KRT79, KRT74, KRT71, KRT4, KRT72, KRT3, KRT7, KRT78, KRT84, KRT8, KRT83, KRT82, 118650860 [KRT2], 118650877 [KRT2], 118650881 [KRT2], 118650882 [KRT2], 118650883 [KRT2], 118650884 [KRT2], 118650886 [KRT2], 118651030 [KRT2], 118651632 [KRT2], 118651835 [KRT2], 118651938 [KRT2], 118679414 [KRT2]) + DSG1 group (DSG1, DSG2, DSG3, DSG4).

[Genes]
  SPTLC1 (118652534): serine palmitoyltransferase 1 isoform X1 [K00654; EC 2.3.1.50]
  SPTLC2 (118658651): serine palmitoyltransferase 2 isoform X1 [K00654; EC 2.3.1.50]
  SPTLC3 (118662641): serine palmitoyltransferase 3 isoform X1 [K00654; EC 2.3.1.50]
  UGCG (118667182): ceramide glucosyltransferase isoform X1 [K00720; EC 2.4.1.80]
  GBA1 (118672804): lysosomal acid glucosylceramidase [K01201; EC 3.2.1.45]
  FURIN (118679174): furin isoform X1 [K01349; EC 3.4.21.75]
  CAPN1 (118665322): calpain-1 catalytic subunit isoform X1 [K01367; EC 3.4.22.52]
  BLMH (118671868): bleomycin hydrolase isoform X1 [K01372; EC 3.4.22.40]
  PADI6 (118675980): protein-arginine deiminase type-6 [K01481; EC 3.5.3.15]
  PADI1 (118676728): protein-arginine deiminase type-1 isoform X1 [K01481; EC 3.5.3.15]
  PADI3 (118677401): protein-arginine deiminase type-3 [K01481; EC 3.5.3.15]
  PADI2 (118677632): protein-arginine deiminase type-2 [K01481; EC 3.5.3.15]
  HAL (118649432): histidine ammonia-lyase isoform X1 [K01745; EC 4.3.1.3]
  PPP2R1A (118649206): serine/threonine-protein phosphatase 2A 65 kDa regulatory subunit A alpha isoform [K03456]
  PPP2R1B (118664327): serine/threonine-protein phosphatase 2A 65 kDa regulatory subunit A beta isoform isoform X1 [K03456]
  PPP2R2B (118658359): serine/threonine-protein phosphatase 2A 55 kDa regulatory subunit B beta isoform isoform X1 [K04354]
  PPP2R2A (118659262): serine/threonine-protein phosphatase 2A 55 kDa regulatory subunit B alpha isoform isoform X1 [K04354]
  PPP2R2C (118666309): protein phosphatase 2, regulatory subunit B, gamma isoform X1 [K04354]
  PPP2R2D (118669650): serine/threonine-protein phosphatase 2A 55 kDa regulatory subunit B delta isoform isoform X1 [K04354]
  PPP2CB (118650809): serine/threonine-protein phosphatase 2A catalytic subunit beta isoform isoform X1 [K04382; EC 3.1.3.16]
  PPP2CA (118658020): serine/threonine-protein phosphatase 2A catalytic subunit alpha isoform [K04382; EC 3.1.3.16]
  CASP14 (118652633): caspase-14 [K04401; EC 3.4.22.-]
  KDSR (118662739): 3-ketodihydrosphingosine reductase isoform X1 [K04708; EC 1.1.1.102]
  TGM1 (118678715): protein-glutamine gamma-glutamyltransferase K isoform X1 [K05619; EC 2.3.2.13]
  TGM3 (118662864): protein-glutamine gamma-glutamyltransferase E [K05620; EC 2.3.2.13]
  TGM5 (118650787): protein-glutamine gamma-glutamyltransferase 5 [K05622; EC 2.3.2.13]
  ABCA12 (118661421): ATP-binding cassette, subfamily A (ABC1), member 12 [K05646]
  TJP1 (118679201): tight junction protein ZO-1 isoform X1 [K05701]
  CLDN23 (118651205): claudin-23 [K06087]
  CLDN22 (118651527): claudin-22 [K06087]
  CLDN10 (118651688): claudin-10 isoform X1 [K06087]
  118651846: LOW QUALITY PROTEIN: putative claudin-24 [K06087]
  118653785: claudin-34-like [K06087]
  118654450: claudin-34-like [K06087]
  118654451: claudin-34-like [K06087]
  118654622: claudin-34-like [K06087]
  118654642: claudin-34-like [K06087]
  CLDN2 (118654650): claudin-2 [K06087]
  CLDN4 (118656240): claudin-4 [K06087]
  CLDN15 (118656277): claudin-15 [K06087]
  CLDN3 (118656835): claudin-3 [K06087]
  CLDN6 (118656858): claudin-6 [K06087]
  CLDN9 (118656859): claudin-9 [K06087]
  CLDN12 (118666248): claudin-12 [K06087]
  CLDN18 (118668137): claudin-18 isoform X1 [K06087]
  CLDN7 (118672046): claudin-7 [K06087]
  CLDN16 (118675044): claudin-16 [K06087]
  CLDN1 (118675336): claudin-1 [K06087]
  CLDN8 (118677206): claudin-8 [K06087]
  CLDN19 (118677224): claudin-19 [K06087]
  CLDN17 (118677293): claudin-17 [K06087]
  CLDN11 (118677438): claudin-11 [K06087]
  CLDN14 (118677549): claudin-14 [K06087]
  CLDN5 (118678439): claudin-5 [K06087]
  OCLN (118655710): occludin [K06088]
  COL4A2 (118651398): collagen alpha-2(IV) chain [K06237]
  COL4A1 (118651399): collagen alpha-1(IV) chain [K06237]
  COL4A6 (118654149): collagen alpha-6(IV) chain isoform X1 [K06237]
  COL4A5 (118654373): collagen alpha-5(IV) chain isoform X1 [K06237]
  COL4A4 (118661805): collagen alpha-4(IV) chain isoform X1 [K06237]
  COL4A3 (118661915): collagen alpha-3(IV) chain [K06237]
  LAMA3 (118662808): laminin subunit alpha-3 isoform X1 [K06240]
  LAMA5 (118663687): laminin subunit alpha-5 [K06240]
  LAMB3 (118672717): laminin subunit beta-3 isoform X1 [K06244]
  LAMC2 (118672978): laminin subunit gamma-2 isoform X1 [K06246]
  ITGA6 (118661789): integrin alpha-6 isoform X1 [K06485]
  ITGB4 (118671145): integrin beta-4 isoform X1 [K06525]
  DSG1 (118662624): desmoglein-1 [K07596]
  DSG2 (118662548): desmoglein 2 [K07597]
  DSG3 (118662550): desmoglein 3 [K07598]
  DSG4 (118663736): desmoglein 4 [K07599]
  DSC1 (118663145): desmocollin 1 [K07600]
  COL17A1 (118669768): collagen type XVII alpha [K07603]
  KRT18 (118651954): keratin, type I cytoskeletal 18 [K07604]
  118671191: keratin, type I cytoskeletal 14 isoform X1 [K07604]
  118671192: keratin, type I cytoskeletal 42 [K07604]
  KRT17 (118671193): keratin, type I cytoskeletal 17 [K07604]
  KRT19 (118671194): LOW QUALITY PROTEIN: keratin, type I cytoskeletal 19 [K07604]
  118671678: keratin, type I cuticular Ha1 [K07604]
  KRT32 (118671689): keratin, type I cuticular Ha2 [K07604]
  118671740: keratin, type I cuticular Ha7-like [K07604]
  KRT12 (118671774): keratin, type I cytoskeletal 12 [K07604]
  KRT10 (118671785): keratin, type I cytoskeletal 10 isoform X1 [K07604]
  KRT28 (118671786): keratin, type I cytoskeletal 28 [K07604]
  KRT27 (118671787): keratin, type I cytoskeletal 27 [K07604]
  KRT40 (118671879): keratin, type I cytoskeletal 40 [K07604]
  KRT39 (118671951): keratin, type I cytoskeletal 39 [K07604]
  KRT23 (118672199): keratin, type I cytoskeletal 23 isoform X1 [K07604]
  KRT15 (118672227): keratin, type I cytoskeletal 15 [K07604]
  KRT24 (118672245): keratin, type I cytoskeletal 24 [K07604]
  KRT25 (118672246): keratin, type I cytoskeletal 25 isoform X1 [K07604]
  118672295: keratin, type I cuticular Ha3-I [K07604]
  118672297: keratin, type I cuticular Ha1-like [K07604]
  118672402: keratin, type I cuticular Ha7-like [K07604]
  KRT38 (118672422): keratin, type I cuticular Ha8 [K07604]
  118672424: keratin, type I cytoskeletal 13-like [K07604]
  KRT35 (118672436): keratin, type I cuticular Ha5 isoform X1 [K07604]
  KRT36 (118672439): keratin, type I cuticular Ha6 [K07604]
  KRT26 (118672468): keratin, type I cytoskeletal 26 [K07604]
  KRT20 (118672493): keratin, type I cytoskeletal 20 isoform X1 [K07604]
  KRT80 (118649966): keratin, type II cytoskeletal 80 isoform X1 [K07605]
  118650860: keratin, type II cuticular Hb1 [K07605]
  KRT2 (118650876): keratin, type II cytoskeletal 2 epidermal [K07605]
  118650877: keratin, type II cytoskeletal 75 isoform X1 [K07605]
  KRT1 (118650878): keratin, type II cytoskeletal 1 [K07605]
  KRT77 (118650879): keratin, type II cytoskeletal 1b [K07605]
  KRT5 (118650880): keratin, type II cytoskeletal 5 [K07605]
  118650881: keratin, type II cytoskeletal 2 oral-like isoform X1 [K07605]
  118650882: keratin, type II cytoskeletal 6A-like [K07605]
  118650883: keratin, type II cytoskeletal 6A [K07605]
  118650884: keratin, type II cytoskeletal 73 isoform X1 [K07605]
  KRT79 (118650885): keratin, type II cytoskeletal 79 [K07605]
  118650886: keratin, type II cytoskeletal 5-like [K07605]
  KRT74 (118650887): keratin, type II cytoskeletal 74 [K07605]
  KRT71 (118650888): keratin, type II cytoskeletal 71 [K07605]
  KRT4 (118650889): keratin, type II cytoskeletal 4 [K07605]
  KRT72 (118650890): keratin, type II cytoskeletal 72 [K07605]
  KRT3 (118650894): keratin, type II cytoskeletal 3 [K07605]
  KRT7 (118651029): keratin, type II cytoskeletal 7 isoform X1 [K07605]
  118651030: keratin, type II cuticular Hb1-like [K07605]
  KRT78 (118651605): keratin, type II cytoskeletal 78 [K07605]
  118651632: keratin, type II cuticular Hb5 [K07605]
  KRT84 (118651633): keratin, type II cuticular Hb4 [K07605]
  KRT8 (118651751): LOW QUALITY PROTEIN: keratin, type II cytoskeletal 8 [K07605]
  KRT83 (118651834): keratin, type II cuticular Hb3 [K07605]
  118651835: keratin, type II cuticular Hb6 [K07605]
  KRT82 (118651863): keratin, type II cuticular Hb2 [K07605]
  118651938: keratin, type II cuticular Hb5-like [K07605]
  118679414: LOW QUALITY PROTEIN: keratin, type II cytoskeletal 8-like [K07605]
  ALOX12B (118672107): arachidonate 12-lipoxygenase (R-type) [K08021; EC 1.13.11.-]
  PRSS8 (118655844): prostasin isoform X1 [K08664; EC 3.4.21.-]
  ST14 (118678254): suppressor of tumorigenicity 14 protein isoform X1 [K08670; EC 3.4.21.109]
  PCSK6 (118679255): proprotein convertase subtilisin/kexin type 6 isoform X1 [K08672; EC 3.4.21.-]
  EPHX2 (118659062): bifunctional epoxide hydrolase 2 isoform X1 [K08726; EC 3.3.2.10, 3.1.3.76]
  SLC27A1 (118657895): long-chain fatty acid transport protein 1 isoform X1 [K08745; EC 6.2.1.-]
  SLC27A4 (118667005): long-chain fatty acid transport protein 4 isoform X1 [K08745; EC 6.2.1.-]
  JUP (118671536): junction plakoglobin [K10056]
  ELOVL1 (118676450): elongation of very long chain fatty acids protein 1 isoform X1 [K10247; EC 2.3.1.199]
  ELOVL4 (118659975): elongation of very long chain fatty acids protein 4 [K10249; EC 2.3.1.199]
  DSP (118676335): desmoplakin isoform X1 [K10381]
  DST (118660815): dystonin isoform X1 [K10382]
  EVPL (118671139): envoplakin isoform X1 [K10383]
  LORICRIN (118673580): loricrin [K10385]
  PPL (118656283): periplakin isoform X1 [K10386]
  PKP1 (118678709): plakophilin-1 isoform X1 [K10387]
  PLEC (118653129): plectin isoform X1 [K10388]
  PPP2R3B (118657301): serine/threonine-protein phosphatase 2A regulatory subunit B'' subunit beta isoform X1 [K11583]
  PPP2R3A (118668147): serine/threonine-protein phosphatase 2A regulatory subunit B'' subunit alpha isoform X1 [K11583]
  PPP2R3C (118677985): serine/threonine-protein phosphatase 2A regulatory subunit B'' subunit gamma isoform X1 [K11583]
  PPP2R5E (118656278): serine/threonine-protein phosphatase 2A 56 kDa regulatory subunit epsilon isoform isoform X1 [K11584]
  PPP2R5D (118659834): serine/threonine-protein phosphatase 2A 56 kDa regulatory subunit delta isoform isoform X1 [K11584]
  PPP2R5C (118659943): serine/threonine-protein phosphatase 2A 56 kDa regulatory subunit gamma isoform isoform X1 [K11584]
  PPP2R5B (118665341): serine/threonine-protein phosphatase 2A 56 kDa regulatory subunit beta isoform isoform X1 [K11584]
  PPP2R5A (118672968): serine/threonine-protein phosphatase 2A 56 kDa regulatory subunit alpha isoform isoform X1 [K11584]
  PKP2 (118650923): plakophilin 2 [K12642]
  ABHD5 (118668333): 1-acylglycerol-3-phosphate O-acyltransferase ABHD5 isoform X1 [K13699; EC 2.3.1.51]
  COL7A1 (118668511): collagen type VII alpha [K16628]
  PNPLA1 (118660076): patatin-like phospholipase domain-containing protein 1 isoform X1 [K16813; EC 2.3.1.296]
  GBA2 (118667337): non-lysosomal glucosylceramidase isoform X1 [K17108; EC 3.2.1.45]
  S100A10 (118672935): protein S100-A10 [K17274]
  118674342: protein S100-A10-like [K17274]
  118652610: cytochrome P450 4F22 isoform X1 [K17731; EC 1.14.14.177]
  TCHH (118672955): trichohyalin isoform X1 [K18626]
  ALOXE3 (118672110): hydroperoxide isomerase ALOXE3 isoform X1 [K18684; EC 4.2.1.152, 5.4.4.7]
  S100A8 (118673461): protein S100-A8 [K21127]
  S100A9 (118673141): protein S100-A9 [K21128]
  EPHX3 (118652586): epoxide hydrolase 3 isoform X1 [K22368; EC 3.3.2.10]
  CDSN (118679618): corneodesmosin [K23457]
  118672956: hornerin [K23757]
  S100A1 (118673451): protein S100-A1 [K23758]
  S100A2 (118673378): protein S100-A2 [K23759]
  S100A3 (118673161): protein S100-A3 [K23760]
  S100A4 (118673162): protein S100-A4 [K23761]
  S100A5 (118673785): protein S100-A5 [K23762]
  118654556: protein S100-A11/13 [K23765]
  118658014: protein S100-A11/13 [K23765]
  S100A11 (118673113): protein S100-A11/13 [K23765]
  S100A13 (118673450): protein S100-A11/13 [K23765]
  S100A12 (118673379): protein S100-A12 [K23766]
  S100A14 (118673505): protein S100-A14 [K23767]
  118673117: protein S100-A16 [K23768]
  S100A16 (118673338): protein S100-A16 [K23768]
  TCHHL1 (118672959): trichohyalin-like protein 1 [K23769]
  SDR9C7 (118651248): short-chain dehydrogenase/reductase family 9C member 7 [K24425; EC 1.1.1.-]
  ASPRV1 (118668894): retroviral-like aspartic protease 1 [K24552; EC 3.4.23.-]
  CERS3 (118679202): ceramide synthase 3 isoform X1 [K24622; EC 2.3.1.297, 2.3.1.298]
  118673448: involucrin [K28330]
  SPRR3 (118672655): small proline-rich protein [K28331]
  SPRR4 (118673088): small proline-rich protein [K28331]
  SPRR1A (118673609): small proline-rich protein [K28331]
  118673615: small proline-rich protein [K28331]
  118673684: small proline-rich protein [K28331]
  118673061: late cornified envelope protein 3D-like [K28332]
  KAZN (118675422): kazrin [K28344]
  PKP3 (118649011): plakophilin 3 [K28841]
